One subsystem of EMBL GEMs Metallibacterium scheffleri DKE6, a genome-scale metabolic model of Metallibacterium scheffleri DKE6: 28 reactions and 21 genes.
The model file names no subsystems; reactions are grouped by the subsystem or pathway that their identifiers have in BiGG, VMH, KEGG or MetaCyc, so a group may be only a fragment of its pathway.

1. Chloride transport out via proton antiport (2:1) (periplasm)
   H+ [cytosol] + 2 Chloride [periplasm] -> 2 Chloride [cytosol] + H+ [periplasm]
   Genes: WP_081126641.1 or WP_081126992.1

2. Cobalt (Co+2) transport out via proton antiport (periplasm)
   Co2+ [cytosol] + H+ [periplasm] -> H+ [cytosol] + Co2+ [periplasm]
   Genes: WP_081126638.1

3. Iron (II) transport via ABC system (periplasm)
   ATP [cytosol] + H2O [cytosol] + Fe2+ [periplasm] -> ADP [cytosol] + Fe2+ [cytosol] + H+ [cytosol] + Phosphate [cytosol]
   Genes: WP_081127187.1

4. Fe-enterobactin transport via ABC system (periplasm), EC 3.6.3.34
   ATP [cytosol] + H2O [cytosol] + Fe-enterobactin [periplasm] -> ADP [cytosol] + Fe-enterobactin [cytosol] + H+ [cytosol] + Phosphate [cytosol]

5. Fe-enterobactin reduction (Fe(III)-unloading)
   2 Fe-enterobactin + Reduced FMN -> 2 Enterochelin + 2 Fe2+ + FMN + 2 H+  (cytosol)

6. Enterochelin transport (secretion periplasm)
   Enterochelin [periplasm] + H+ [periplasm] -> H+ [cytosol] + Enterochelin [extracellular space]
   Genes: WP_081126449.1 or WP_081127197.1

7. Magnesium (Mg+2) ABC transporter (ubtake, periplasm), EC 3.6.3.2
   ATP [cytosol] + H2O [cytosol] + Magnesium [periplasm] -> ADP [cytosol] + H+ [cytosol] + Magnesium [cytosol] + Phosphate [cytosol]
   Genes: WP_081127843.1 or WP_081128768.1

8. Manganese (Mn+2) transport out via proton antiport (periplasm)
   Mn2+ [cytosol] + H+ [periplasm] -> H+ [cytosol] + Mn2+ [periplasm]
   Genes: WP_081126638.1

9. Sodium transport out via proton antiport (cytoplasm to periplasm)
   Sodium [cytosol] + H+ [periplasm] -> H+ [cytosol] + Sodium [periplasm]
   Genes: WP_081127506.1 or WP_081128134.1

10. Ammonia reversible transport (periplasm)
   Ammonium [periplasm] <-> Ammonium [cytosol]
   Genes: WP_081127154.1 (can also be spontaneous)

11. NO transport (diffusion)
   Nitric oxide [periplasm] <-> Nitric oxide [cytosol]
   Genes: none (spontaneous)

12. O2 transport via diffusion (periplasm)
   O2 [periplasm] <-> O2 [cytosol]
   Genes: none (spontaneous)

13. Phosphate transport via ABC system (uptake, periplasm), EC 3.6.3.27
   ATP [cytosol] + H2O [cytosol] + Phosphate [periplasm] -> ADP [cytosol] + H+ [cytosol] + 2 Phosphate [cytosol]
   Genes: WP_081127195.1 and WP_081127196.1 and WP_081127197.1 and WP_081129903.1

14. Salmochelin S4 Fe III transport via ABC system periplasm
   ATP [cytosol] + H2O [cytosol] + Salmochelin-S4-Fe-III [periplasm] -> ADP [cytosol] + H+ [cytosol] + Phosphate [cytosol] + Salmochelin-S4-Fe-III [cytosol]

15. Salmochelin S4 Fe III reduction Fe III unloading
   Reduced FMN + 2 Salmochelin-S4-Fe-III -> 2 Fe2+ + FMN + 2 H+ + 2 Salmochelin-S4  (cytosol)

16. Salmochelin S4 transport secretion periplasm
   H+ [periplasm] + Salmochelin-S4 [periplasm] -> H+ [cytosol] + Salmochelin-S4 [extracellular space]

17. Sulfate transport in via proton symport (periplasm to cytoplasm)
   H+ [periplasm] + Sulfate [periplasm] -> H+ [cytosol] + Sulfate [cytosol]

18. Cadmium (Cd+2) transport out via proton antiport (periplasm)
   Cadmium [cytosol] + H+ [periplasm] -> H+ [cytosol] + Cadmium [periplasm]
   Genes: WP_081126638.1

19. Cadmium (+2) transport in via permease (no H+)
   Cadmium [periplasm] -> Cadmium [cytosol]

20. Copper (Cu+2) ABC transporter (periplasm), EC 3.6.3.4
   ATP [cytosol] + Cu2+ [cytosol] + H2O [cytosol] -> ADP [cytosol] + H+ [cytosol] + Phosphate [cytosol] + Cu2+ [periplasm]
   Genes: WP_081129437.1

21. Copper transport in via permease (no H+)
   Cu2+ [periplasm] -> Cu2+ [cytosol]

22. Potassium ABC transporter (periplasm), EC 3.6.3.12
   ATP [cytosol] + H2O [cytosol] + Potassium [periplasm] -> ADP [cytosol] + H+ [cytosol] + Potassium [cytosol] + Phosphate [cytosol]
   Genes: WP_081129628.1 and WP_081129631.1 and WP_081129638.1

23. Potassium transport out via proton antiport (periplasm)
   Potassium [cytosol] + H+ [periplasm] -> H+ [cytosol] + Potassium [periplasm]
   Genes: WP_081125908.1

24. Potassium transport in via proton symport (periplasm)
   H+ [periplasm] + Potassium [periplasm] -> H+ [cytosol] + Potassium [cytosol]
   Genes: WP_081126906.1 or WP_081126980.1

25. Nickle (Ni+2) transport out via proton antiport (periplasm)
   Nickel [cytosol] + H+ [periplasm] -> H+ [cytosol] + Nickel [periplasm]
   Genes: WP_081126638.1

26. Nickel transport via ABC system (uptake, periplasm), EC 3.6.3.24
   ATP [cytosol] + H2O [cytosol] + Nickel [periplasm] -> ADP [cytosol] + H+ [cytosol] + Nickel [cytosol] + Phosphate [cytosol]
   Genes: WP_081128768.1

27. Zinc (Zn+2) transport out via proton antiport (periplasm)
   Zinc [cytosol] + H+ [periplasm] -> H+ [cytosol] + Zinc [periplasm]
   Genes: WP_081126638.1

28. Zinc transport in via permease (no H+)
   Zinc [periplasm] -> Zinc [cytosol]

Subsystem: Inorganic Ion Transport and Metabolism